Organism: Rattus norvegicus (translated from human by orthology)

Regulation collected from pathway and interaction resources:
1. Mapk1 activates [this gene product] [ACSN, Cui2007, HINT, HPRD, InnateDB, KEGG, Kinexus, Lit-BM-17, SIGNOR, Wang, iPTMnet; PMID 10601235, 11431469, 11940578, 12040186, 12697810, 12738796, 12792650, 15173823, 15187187, 15547943, 16039586, 16227978, 17052211, 17255949, 18039929, 18775330, 19091303, 19541618, 19565474, 20080742, 8226933, 8388392, 9155017, 9604935, 10922375, 32707033, 33961781, 11013076, 12897141]
2. Mapk3 (Mitogen-activated protein kinase 3) activates [this gene product] [ACSN, Cui2007, Kinexus, SIGNOR, SignaLink3, Wang; PMID 10601235, 11431469, 11940578, 12040186, 12697810, 12738796, 12792650, 15173823, 15187187, 15547943, 16039586, 16227978, 17052211, 17255949, 18039929, 18775330, 19091303, 19541618, 19565474, 20080742, 9155017, 23331499]
3. A6JJR8 activates [this gene product] [ACSN, Cui2007, HINT, HPRD, IntAct, Kinexus, Lit-BM-17, NetworKIN, SIGNOR, SPIKE, SignaLink3, Wang; PMID 11274345, 12738796, 15187187, 18039929, 10922375, 32707033, 33961781, 12897141, 20936779, 25241761, 17570479, 9155017, 23602568, 26186194, 15550948, 23331499]
4. Mapk11 activates [this gene product] [ACSN, Cui2007, Wang; PMID 11274345, 12738796, 15187187, 18039929]
5. Mtor inhibits [this gene product] [PhosphoSite, SIGNOR; PMID 32170339]
6. Signalling regulators without a cited paper, each inhibits [this gene product]: A6HFI9 [KEGG]
7. Signalling regulators without a cited paper, each activates [this gene product]: Ephb2 [KEGG]
8. A0A0G2JSI8 regulates transcription of [this gene product] [HTRIdb; PMID 20610535]
9. Esr2 induces transcription of [this gene product] [RegNetwork, TRED, TRRUST, DoRothEA confidence A; PMID 11013076]
10. Zfp263 regulates transcription of [this gene product] [ENCODE-proximal, PAZAR, ReMap, DoRothEA confidence B; PMID 19887448]
11. Phosphorylation at Ser74 by Mtor [PhosphoSite, SIGNOR; PMID 32170339]
12. Phosphorylation at Thr244 by A6JJR8 [KEA; PMID 17570479, 9155017]; Mapk1 [KEA; PMID 9155017]; Mapk3 [KEA; PMID 9155017]
13. Phosphorylation at Thr249 by A6JJR8 [KEA; PMID 17570479, 9155017]; Mapk1 [KEA; PMID 9155017]; Mapk3 [KEA; PMID 9155017]
14. Phosphorylation at Thr379 by Mapk1 [KEA; PMID 9155017]; A6JJR8 [KEA; PMID 9155017]; Mapk3 [KEA; PMID 9155017]
15. Binding partners, no direction known: A0A8J8YIF6 [SPIKE; PMID 20936779]; AABR07072440.1 [SPIKE; PMID 20936779]; Rpl7a [SPIKE; PMID 20936779]

Target: Mknk2
Identifier: Q5U2N4
Protein name: MAP kinase-interacting serine/threonine-protein kinase 2